Regulation of Apoptosis

Organism: Rattus norvegicus
Source: Reactome R-RNO-169911; GO: regulation of apoptotic process (GO:0042981)

Inferred computationally, by protein orthology, from the curated human pathway; names of forms and residue numbers follow that pathway's proteins.

Parent pathway: Apoptosis

Evidence (PubMed): 12724336, 11432772

Steps:

Reaction 1: OMA1 hydrolyses OPA1
Inputs: H2O [mitochondrial matrix] + OPA1 [mitochondrial inner membrane]
Outputs: OPA1(88-194) (Opa1) [mitochondrial inner membrane] + OPA1(195-960) (Opa1) [mitochondrial inner membrane]
Catalyst: OMA1:Zn2+ [mitochondrial inner membrane], metalloendopeptidase activity (EC 3.4.24.-)
Where:
  OMA1:Zn2+ = complex of OMA1, Zn2+
Evidence (PubMed): 19001017, 20038677

Members (2): Oma1, Opa1